Valine degradation

Organism: Oryza glumaepatula
Source: Plant Reactome R-OGU-1119479; GO: L-valine catabolic process (GO:0006574)

Inferred computationally, by protein orthology, from the curated rice pathway; names of forms and residue numbers follow that pathway's proteins.

Parent pathway: Amino acid catabolism

Steps in order:

Step 1: Conversion of L-Val to KIV
2OG + L-Val → KIV + L-Glu
Location: mitochondrial matrix
Enzyme or catalyst: OGLUM03G09510, branched-chain-amino-acid:2-oxoglutarate transaminase activity (EC 2.6.1.42)
Where:
  2OG = 2-oxoglutarate(2-)
  L-Val = L-valine zwitterion
  KIV = 3-methyl-2-oxobutanoate
  L-Glu = L-glutamate(1-)
Leads to: step 2

Step 2: Conversion of KIV to ISB-CoA
CoA-SH + KIV + NAD+ → CO2 + ISB-CoA + NADH
Location: mitochondrial matrix
Enzyme or catalyst: 2-oxoisovalerate dehydrogenase, obsolete branched-chain alpha-keto acid dehydrogenase activity (EC 1.2.1.25)
Where:
  CoA-SH = coenzyme A(4-)
  ISB-CoA = isobutyryl-CoA(4-)
  2-oxoisovalerate dehydrogenase = complex of OGLUM12G05760, OGLUM07G03960
Leads to: step 3

Step 3: Conversion of ISB-CoA to MACR-CoA
FAD + ISB-CoA → FADH2 + MACR-CoA
Location: mitochondrial matrix
Enzyme or catalyst: OGLUM05G01880, 3-methylbutanoyl-CoA dehydrogenase activity (EC 1.3.8.4)
Where:
  MACR-CoA = methacrylyl-CoA(4-)
Leads to: step 4

Step 4: Conversion of MACR-CoA to 3-hydroxy-isobutyryl-CoA
H2O + MACR-CoA → 3-hydroxy-isobutyryl-CoA
Location: mitochondrial matrix
Enzyme or catalyst: OGLUM02G26780, enoyl-CoA hydratase activity (EC 4.2.1.17)
Where:
  3-hydroxy-isobutyryl-CoA = 3-hydroxy-2-methylpropanoyl-CoA
Leads to: step 5

Step 5: Conversion of 3-hydroxy-isobutyryl-CoA to 3-hydroxy-isobutyrate
H2O + 3-hydroxy-isobutyryl-CoA → 3-hydroxy-isobutyrate + CoA-SH
Location: mitochondrial matrix
Enzyme or catalyst: OGLUM10G18100, 3-hydroxyisobutyryl-CoA hydrolase activity (EC 3.1.2.4)
Where:
  3-hydroxy-isobutyrate = 3-hydroxyisobutyric acid
Leads to: step 6

Step 6: Conversion of 3-hydroxy-isobutyrate to methylmalonate-semialdehyde
3-hydroxy-isobutyrate + NAD+ → NADH + methylmalonate-semialdehyde
Location: mitochondrial matrix
Enzyme or catalyst: OGLUM06G25960 [mitochondrial inner membrane], 3-hydroxyisobutyrate dehydrogenase activity (EC 1.1.1.31)
Where:
  methylmalonate-semialdehyde = (S)-methylmalonate semialdehyde
Leads to: step 7

Step 7: Conversion of methylmalonate-semialdehyde to Propionyl-CoA
methylmalonate-semialdehyde + CoA-SH + NAD+ → PROP-CoA + CO2 + NADH
Location: mitochondrial matrix
Enzyme or catalyst: OGLUM07G05260, methylmalonate-semialdehyde dehydrogenase (acylating, NAD+) activity (EC 1.2.1.27)
Where:
  PROP-CoA = propionyl-CoA(4-)

Genes (8): OGLUM02G26780, OGLUM03G09510, OGLUM05G01880, OGLUM06G25960, OGLUM07G03960, OGLUM07G05260, OGLUM10G18100, OGLUM12G05760